# p53 signaling pathway - Falco cherrug (Saker falcon)
KEGG pathway fch04115
Organism: Falco cherrug (Saker falcon) (Eukaryotes > Animals > Birds > Falconiformes)
The steps and any description are KEGG's general ones. This genome's genes are matched to them by orthology.
Class: Cellular Processes > Cell growth and death

[Interactions and regulation (reference wiring, genes placed by orthology)]
* CDKN1A inhibits the complex of CDK6 + CCND1/CCND2/CCND3 and CCNE1/CCNE2.
* SFN inhibits the complex of CDK1 + CCNB1/CCNB2.
* ATM activates CHEK2 by phosphorylation.
* ATR activates CHEK1 by phosphorylation.
* GADD45G/GADD45B inhibits the complex of CDK1 + CCNB1/CCNB2.
* 102053169 [TNFRSF10A_B] acts indirectly on CASP8.
* CASP8 activates CASP3.
* SIAH1 acts indirectly on 102046053 [CYC].
* 102046053 [CYC] activates CASP9.
* CASP9 activates CASP3.
* BID acts indirectly on 102046053 [CYC].
* APAF1 activates CASP9.
* MDM4 activates MDM2.
* IGFBP3 inhibits IGF1.

[Genes]
* ATM (102058832): serine-protein kinase ATM [K04728; EC 2.7.11.1]
* CHEK2 (102057640): serine/threonine-protein kinase Chk2 [K06641; EC 2.7.11.1]
* ATR (102049948): serine/threonine-protein kinase ATR [K06640; EC 2.7.11.1]
* CHEK1 (102048652): LOW QUALITY PROTEIN: serine/threonine-protein kinase Chk1 [K02216; EC 2.7.11.1]
* GORAB (102048302): LOW QUALITY PROTEIN: RAB6-interacting golgin [K19748]
* MDM2 (102048171): E3 ubiquitin-protein ligase Mdm2 isoform X1 [K06643; EC 2.3.2.27]
* MDM4 (102047084): protein Mdm4 [K10127]
* CDKN1A (114014226): cyclin-dependent kinase inhibitor 1 [K06625]
* CCND1 (102053036): G1/S-specific cyclin-D1 [K04503]
* CCND2 (102053549): G1/S-specific cyclin-D2 [K10151]
* CCND3 (102059828): G1/S-specific cyclin-D3 isoform X1 [K10152]
* CDK6 (102047555): cyclin-dependent kinase 6 [K02091; EC 2.7.11.22]
* CCNE1 (102059423): G1/S-specific cyclin-E1 [K06626]
* CCNE2 (102047310): G1/S-specific cyclin-E2 isoform X2 [K06626]
* SFN (102050727): 14-3-3 protein sigma [K06644]
* CCNB1 (102046409): LOW QUALITY PROTEIN: G2/mitotic-specific cyclin-B1 [K05868]
* CCNB2 (102054317): G2/mitotic-specific cyclin-B2 [K21770]
* CDK1 (102058935): cyclin-dependent kinase 1 [K02087; EC 2.7.11.22, 2.7.11.23]
* GADD45G (102057224): growth arrest and DNA damage-inducible protein GADD45 gamma [K04402]
* GADD45B (102057932): growth arrest and DNA damage-inducible protein GADD45 beta [K04402]
* GTSE1 (102049791): G2 and S phase-expressed protein 1 isoform X1 [K10129]
* FAS (102048640): tumor necrosis factor receptor superfamily member 6 [K04390]
* PIDD1 (102060037): p53-induced death domain-containing protein 1 isoform X1 [K10130]
* 102053169: tumor necrosis factor receptor superfamily member 10A [K04722]
* CASP8 (106630990): caspase-8 isoform X1 [K04398; EC 3.4.22.61]
* BID (102053879): BH3-interacting domain death agonist isoform X1 [K04726]
* BCL2L1 (102056509): bcl-2-like protein 1 [K04570]
* BCL2 (102056589): apoptosis regulator Bcl-2 [K02161]
* TP53I3 (102059923): quinone oxidoreductase PIG3 isoform X1 [K10133; EC 1.6.5.5]
* EI24 (102055873): etoposide-induced protein 2.4 homolog [K10134]
* SHISA5 (102057660): LOW QUALITY PROTEIN: protein shisa-5-like [K10135]
* 102046643: p53 apoptosis effector related to PMP-22-like [K10136]
* PERP (102046813): p53 apoptosis effector related to PMP-22-like [K10136]
* ZMAT3 (102048902): zinc finger matrin-type protein 3 [K10137]
* SIAH1 (102058058): E3 ubiquitin-protein ligase SIAH1 isoform X2 [K04506; EC 2.3.2.27]
* 102046053: cytochrome c [K08738]
* APAF1 (102046505): apoptotic protease-activating factor 1 isoform X1 [K02084]
* CASP9 (102054465): caspase-9 isoform X2 [K04399; EC 3.4.22.62]
* CASP3 (102056397): caspase-3 [K02187; EC 3.4.22.56]
* AIFM2 (102057106): apoptosis-inducing factor 2 [K22745]
* IGFBP3 (102056357): insulin-like growth factor-binding protein 3 [K10138]
* IGF1 (102060062): insulin-like growth factor I [K05459]
* CD82 (102054251): CD82 antigen [K06509]
* THBS1 (102054866): thrombospondin-1 [K16857]
* SERPINB5 (102056758): serpin B5 [K10139]
* DDB2 (102048021): DNA damage-binding protein 2 isoform X1 [K10140]
* RRM2 (102056241): LOW QUALITY PROTEIN: ribonucleoside-diphosphate reductase subunit M2 [K10808; EC 1.17.4.1]
* RRM2B (102054305): ribonucleoside-diphosphate reductase subunit M2 B [K10808; EC 1.17.4.1]
* 102051859: sestrin-3-like isoform X1 [K10141]
* SESN3 (102048373): sestrin-3 isoform X2 [K10141]
* SESN1 (102059656): sestrin-1 isoform X2 [K10141]
* SESN2 (102055687): sestrin-2 isoform X1 [K20394]
* PTEN (102050194): phosphatidylinositol 3,4,5-trisphosphate 3-phosphatase and dual-specificity protein phosphatase PTEN isoform X1 [K01110; EC 3.1.3.16, 3.1.3.48, 3.1.3.67]
* TSC2 (102055452): tuberin isoform X4 [K07207]
* STEAP3 (102047261): metalloreductase STEAP3 isoform X1 [K10142; EC 1.16.1.-]
* COP1 (102057361): E3 ubiquitin-protein ligase COP1 isoform X2 [K10143; EC 2.3.2.27]
* RCHY1 (102052138): RING finger and CHY zinc finger domain-containing protein 1 [K10144; EC 2.3.2.27]
* CCNG1 (102048798): cyclin-G1 [K10145]
* CCNG2 (102054033): cyclin-G2 [K10146]
* PPM1D (102056834): protein phosphatase 1D [K10147; EC 3.1.3.16]
* TP73 (102059062): tumor protein p73 isoform X2 [K10148]
